Cell wall biosynthesis in Streptococcus oralis ERR2221353
Subsystem of AGORA2 Streptococcus oralis ERR2221353, a genome-scale metabolic model of Streptococcus oralis ERR2221353, version 2.01. It holds 47 reactions and 21 genes.

1. CDP-glycerol polyglycerophosphate glycerophosphotransferase
   N-Acetyl-beta-D-mannosaminyl-1,4-N-acetyl-D- glucosaminyldiphosphoundecaprenol + 45 CDPglycerol <-> 45 CMP + 45 proton + Prenol-45n teichoic acid  (cytosol)

2. D-alanine-polyphosphoribitol ligase
   45 D-alanine + 45 ATP + Prenol-45n teichoic acid -> 45 AMP + 45 Water + 45 Diphosphate + Prenol-45n teichoic acid-alanine substituted  (cytosol)
   Genes: ERR2221353.contigs.RAST.CDS.486 and ERR2221353.contigs.RAST.CDS.483 and ERR2221353.contigs.RAST.CDS.484 and ERR2221353.contigs.RAST.CDS.485

3. Teichoic acid D-alanine substituted export
   Peptidoglycan polymer (n-1 subunits) + Prenol-45n teichoic acid-alanine substituted <-> glycerol teichoic acid (n=45), linked, D-ala substituted + Undecaprenyl phosphate  (cytosol)

4. UDP-N-acetylglucosamine:undecaprenylphosphate N-acetylglucosamine -1-phosphate transferase, EC 2.7.8.33
   UDP-N-acetyl-alpha-D-glucosamine(2-) + Undecaprenyl phosphate -> UMP + Undecaprenyl diphospho N-acetyl-glucosamine  (cytosol)
   Genes: ERR2221353.contigs.RAST.CDS.87

5. Minor teichoic acid synthesis (n=30)
   Water + 30 UDP-N-acetyl-D-galactosamine(2-) + 30 UDPglucose <-> minor teichoic acid (acetylgalactosamine glucose phosphate, n=30) + 30 UDP + 30 UMP  (cytosol)

6. phospho-N-acetylmuramoyl-pentapeptide-transferase (gamma-glutamate), EC 2.7.8.13
   UDP-N-acetylmuramoyl-L-alanyl-gamma-D-glutamyl-L-lysyl-D-alanyl-D-alanine + Undecaprenyl phosphate -> Undecaprenyl-diphospho-N-acetylmuramoyl-L-alanyl-gamma-D-glutamyl-L-lysyl-D-alanyl-D-alanine + UMP  (cytosol)
   Genes: ERR2221353.contigs.RAST.CDS.1211

7. UDP-N-acetylglucosamine-N-acetylmuramyl-(pentapeptide)pyrophosphoryl-undecaprenol N-acetylglucosamine transferase, EC 2.4.1.227
   Undecaprenyl-diphospho-N-acetylmuramoyl-L-alanyl-gamma-D-glutamyl-L-lysyl-D-alanyl-D-alanine + UDP-N-acetyl-alpha-D-glucosamine(2-) -> proton + Undecaprenyl-diphospho-N-acetylmuramoyl-(N-acetylglucosamine)-L-alanyl-gamma-D-glutamyl-L-lysyl-D-alanyl-D-alanine + UDP  (cytosol)
   Genes: ERR2221353.contigs.RAST.CDS.728

8. glutamine synthetase (uaaGgla), EC 6.3.1.2
   ATP + Ammonium + Undecaprenyl-diphospho-N-acetylmuramoyl-(N-acetylglucosamine)-L-alanyl-gamma-D-glutamyl-L-lysyl-D-alanyl-D-alanine -> ADP + proton + hydrogenphosphate + Undecaprenyl-diphospho-N-acetylmuramoyl-(N-acetylglucosamine)-L-alanyl-D-isoglutaminyl-L-lysyl-D-alanyl-D-alanine  (cytosol)
   Genes: ERR2221353.contigs.RAST.CDS.378

9. phospho-N-acetylmuramoyl-pentapeptide-transferase (meso-2,6-diaminopimelate), EC 2.7.8.13
   Undecaprenyl phosphate + UDP-N-acetylmuramoyl-L-alanyl-D-glutamyl-meso-2,6-diaminopimeloyl-D-alanyl-D-alanine -> Undecaprenyl-diphospho-N-acetylmuramoyl-L-alanyl-D-glutamyl-meso-2,6-diaminopimeloyl-D-alanyl-D-alanine + UMP  (cytosol)
   Genes: ERR2221353.contigs.RAST.CDS.1211

10. UDP-N-acetylglucosamine-N-acetylmuramyl-(pentapeptide)pyrophosphoryl-undecaprenol N-acetylglucosamine transferase, EC 2.4.1.227
   UDP-N-acetyl-alpha-D-glucosamine(2-) + Undecaprenyl-diphospho-N-acetylmuramoyl-L-alanyl-D-glutamyl-meso-2,6-diaminopimeloyl-D-alanyl-D-alanine -> proton + Undecaprenyl-diphospho-N-acetylmuramoyl-(N-acetylglucosamine)-L-ala-D-glu-meso-2,6-diaminopimeloyl-D-ala-D-ala + UDP  (cytosol)
   Genes: ERR2221353.contigs.RAST.CDS.728

11. glutamine synthetase (uaagmda), EC 6.3.1.2
   ATP + Ammonium + Undecaprenyl-diphospho-N-acetylmuramoyl-(N-acetylglucosamine)-L-ala-D-glu-meso-2,6-diaminopimeloyl-D-ala-D-ala -> ADP + proton + hydrogenphosphate + Undecaprenyl-diphospho-N-acetylmuramoyl-(N-acetylglucosamine)-L-alanyl-D-glutaminyl-meso-2,6-diaminopimeloyl-D-alanyl-D-alanine  (cytosol)
   Genes: ERR2221353.contigs.RAST.CDS.378

12. Peptidoglycan subunit synthesis
   Peptidoglycan polymer (n-1 subunits) + proton + Undecaprenyl-diphospho-N-acetylmuramoyl-(N-acetylglucosamine)-L-ala-D-glu-meso-2,6-diaminopimeloyl-D-ala-D-ala -> Peptidoglycan polymer (n subunits) + Carbon dioxide + Undecaprenyl diphosphate  (cytosol)
   Genes: ERR2221353.contigs.RAST.CDS.286 or ERR2221353.contigs.RAST.CDS.202 or ERR2221353.contigs.RAST.CDS.1223

13. undecaprenyl-diphosphatase, EC 3.6.1.27
   Water + Undecaprenyl diphosphate -> proton + hydrogenphosphate + Undecaprenyl phosphate  (cytosol)
   Genes: ERR2221353.contigs.RAST.CDS.89

14. Teichoic acid glucose substituted export
   Peptidoglycan polymer (n-1 subunits) + Prenol-45n teichoic acid-glucose substituted <-> glycerol teichoic acid (n=45), linked, glucose substituted + Undecaprenyl phosphate  (cytosol)

15. Teichoic acid unsubstituted export
   Peptidoglycan polymer (n-1 subunits) + Prenol-45n teichoic acid <-> glycerol teichoic acid (n=45), linked, unsubstituted + Undecaprenyl phosphate  (cytosol)

16. Polyglycerol-phosphate alpha-glucosyltransferase
   Prenol-45n teichoic acid + 45 UDPglucose <-> 45 proton + Prenol-45n teichoic acid-glucose substituted + 45 UDP  (cytosol)

17. glucosamine-1-phosphate N-acetyltransferase, EC 2.3.1.157
   Acetyl-CoA + D-Glucosamine 1-phosphate -> N-Acetyl-D-glucosamine 1-phosphate + Coenzyme A + proton  (cytosol)
   Genes: ERR2221353.contigs.RAST.CDS.807 and ERR2221353.contigs.RAST.CDS.807

18. glutamine synthetase (uaaAgld), EC 6.3.1.2
   ATP + Ammonium + Undecaprenyl-diphospho-N-acetylmuramoyl-(N-acetylglucosamine)-L-alanyl-D-glutamyl-L-lysyl-D-alanyl-D-alanine -> ADP + proton + hydrogenphosphate + Undecaprenyl-diphospho-N-acetylmuramoyl-(N-acetylglucosamine)-L-alanyl-D-glutaminyl-L-lysyl-D-alanyl-D-alanine  (cytosol)
   Genes: ERR2221353.contigs.RAST.CDS.378

19. Hexadecanoyl(palmitoyl)-glycerol-3-phosphate O-acyltransferase
   Glycerol 3-phosphate + fa6coa,Iso-C16:0 CoA Isohexadecanoyl-CoA <-> 1-hexadecanoyl-sn-glycerol 3-phosphate + Coenzyme A  (cytosol)
   Genes: ERR2221353.contigs.RAST.CDS.678 and ERR2221353.contigs.RAST.CDS.1653

20. phosphoglucosamine mutase, EC 5.4.2.10
   D-Glucosamine 1-phosphate <-> D-Glucosamine 6-phosphate  (cytosol)
   Genes: ERR2221353.contigs.RAST.CDS.1876

21. Stearoyl-glycerol-3-phosphate O-acyltransferase
   Glycerol 3-phosphate + Stearoyl-CoA (n-C18:0CoA) -> 1-octadecanoyl-sn-glycerol 3-phosphate + Coenzyme A  (cytosol)
   Genes: ERR2221353.contigs.RAST.CDS.1653 and ERR2221353.contigs.RAST.CDS.678

22. Tetradecanoyl-CoA(myristoyl)-glycerol-3-phosphate O-acyltransferase
   Glycerol 3-phosphate + Tetradecanoyl-CoA (n-C14:0CoA) <-> 1-tetradecanoyl-sn-glycerol 3-phosphate + Coenzyme A  (cytosol)
   Genes: ERR2221353.contigs.RAST.CDS.1653 and ERR2221353.contigs.RAST.CDS.678

23. DTDP-4-Dehydrorhamnose 3, 5-Epimerase, EC 5.1.3.13
   dTDP-4-dehydro-6-deoxy-alpha-D-glucose(2-) -> dTDP-4-dehydro-6-deoxy-L-mannose(2-)  (cytosol)
   Genes: ERR2221353.contigs.RAST.CDS.1757

24. Myristoyl-lipoteichoic acid synthesis n=24 unlinked D-alanine substituted
   24 D-alanine + 24 ATP + Myristoyllipoteichoic acid (n=24), linked, unsubstituted -> 24 AMP + 24 Water + Myristoyllipoteichoic acid (n=24), linked, D-alanine substituted + 24 Diphosphate  (cytosol)
   Genes: ERR2221353.contigs.RAST.CDS.483

25. Palmitoyl-lipoteichoic acid synthesis n=24 unlinked D-alanine substituted
   24 D-alanine + 24 ATP + Palmitoyllipoteichoic acid (n=24), linked, unsubstituted -> 24 AMP + 24 Water + Palmitoyllipoteichoic acid (n=24), linked, D-alanine substituted + 24 Diphosphate  (cytosol)
   Genes: ERR2221353.contigs.RAST.CDS.483

26. Stearoyl-lipoteichoic acid synthesis n=24 unlinked D-alanine substituted
   24 D-alanine + 24 ATP + Stearoyllipoteichoic acid (n=24), linked, unsubstituted -> 24 AMP + 24 Water + 24 Diphosphate + Stearoyllipoteichoic acid (n=24), linked, D-alanine substituted  (cytosol)
   Genes: ERR2221353.contigs.RAST.CDS.483

27. Anteisopentadecanoyl-lipoteichoic acid synthesis n=24 unlinked D-alanine substituted
   Anteisopentadecanoyllipoteichoic acid (n=24), linked, unsubstituted + 24 D-alanine + 24 ATP -> Anteisopentadecanoyllipoteichoic acid (n=24), linked, D-alanine substituted + 24 AMP + 24 Water + 24 Diphosphate  (cytosol)
   Genes: ERR2221353.contigs.RAST.CDS.483

28. Anteisoheptadecanoyl-lipoteichoic acid synthesis n=24 unlinked D-alanine substituted
   Anteisoheptadecanoyllipoteichoic acid (n=24), linked, unsubstituted + 24 D-alanine + 24 ATP -> Anteisoheptadecanoyllipoteichoic acid (n=24), linked, D-alanine substituted + 24 AMP + 24 Water + 24 Diphosphate  (cytosol)
   Genes: ERR2221353.contigs.RAST.CDS.483

29. Isotetradecanoyl-lipoteichoic acid synthesis n=24 unlinked D-alanine substituted
   24 D-alanine + 24 ATP + Isotetradecanoyllipoteichoic acid (n=24), linked, unsubstituted -> 24 AMP + 24 Water + Isotetradecanoyllipoteichoic acid (n=24), linked, D-alanine substituted + 24 Diphosphate  (cytosol)
   Genes: ERR2221353.contigs.RAST.CDS.483

30. Isopentadecanoyl-lipoteichoic acid synthesis n=24 unlinked D-alanine substituted
   24 D-alanine + 24 ATP + Isopentadecanoyllipoteichoic acid (n=24), linked, unsubstituted -> 24 AMP + 24 Water + Isopentadecanoyllipoteichoic acid (n=24), linked, D-alanine substituted + 24 Diphosphate  (cytosol)
   Genes: ERR2221353.contigs.RAST.CDS.483

31. Isohexadecanoyl-lipoteichoic acid synthesis n=24 unlinked D-alanine substituted
   24 D-alanine + 24 ATP + Isohexadecanoyllipoteichoic acid (n=24), linked, unsubstituted -> 24 AMP + 24 Water + Isohexadecanoyllipoteichoic acid (n=24), linked, D-alanine substituted + 24 Diphosphate  (cytosol)
   Genes: ERR2221353.contigs.RAST.CDS.483

32. Isoheptadecanoyl-lipoteichoic acid synthesis n=24 unlinked D-alanine substituted
   24 D-alanine + 24 ATP + Isoheptadecanoyllipoteichoic acid (n=24), linked, unsubstituted -> 24 AMP + 24 Water + Isoheptadecanoyllipoteichoic acid (n=24), linked, D-alanine substituted + 24 Diphosphate  (cytosol)
   Genes: ERR2221353.contigs.RAST.CDS.483

33. myristoyl-lipoteichoic acid synthesis (n=24), linked, N-acetylglucosamine substituted, EC 2.7.8.-
   Myristoyllipoteichoic acid (n=24), linked, unsubstituted + 24 UDP-N-acetyl-alpha-D-glucosamine(2-) <-> 24 proton + Myristoyllipoteichoic acid (n=24), linked, N-acetyl-D-glucosamine + 24 UDP  (cytosol)
   Genes: ERR2221353.contigs.RAST.CDS.87

34. palmitoyl-lipoteichoic acid synthesis (n=24), linked, N-acetylglucosamine substituted, EC 2.7.8.-
   Palmitoyllipoteichoic acid (n=24), linked, unsubstituted + 24 UDP-N-acetyl-alpha-D-glucosamine(2-) <-> 24 proton + Palmitoyllipoteichoic acid (n=24), linked, N-acetyl-D-glucosamine + 24 UDP  (cytosol)
   Genes: ERR2221353.contigs.RAST.CDS.87

35. stearoyl-lipoteichoic acid synthesis (n=24), linked, N-acetylglucosamine substituted, EC 2.7.8.-
   Stearoyllipoteichoic acid (n=24), linked, unsubstituted + 24 UDP-N-acetyl-alpha-D-glucosamine(2-) <-> 24 proton + Stearoyllipoteichoic acid (n=24), linked, N-acetyl-D-glucosamine + 24 UDP  (cytosol)
   Genes: ERR2221353.contigs.RAST.CDS.87

36. anteisopentadecanoyl-lipoteichoic acid synthesis (n=24), linked, N-acetylglucosamine substituted, EC 2.7.8.-
   Anteisopentadecanoyllipoteichoic acid (n=24), linked, unsubstituted + 24 UDP-N-acetyl-alpha-D-glucosamine(2-) <-> Anteisopentadecanoyllipoteichoic acid (n=24), linked, N-acetyl-D-glucosamine + 24 proton + 24 UDP  (cytosol)
   Genes: ERR2221353.contigs.RAST.CDS.87

37. anteisoheptadecanoyl-lipoteichoic acid synthesis (n=24), linked, N-acetylglucosamine substituted, EC 2.7.8.-
   Anteisoheptadecanoyllipoteichoic acid (n=24), linked, unsubstituted + 24 UDP-N-acetyl-alpha-D-glucosamine(2-) <-> Anteisoheptadecanoyllipoteichoic acid (n=24), linked, N-acetyl-D-glucosamine + 24 proton + 24 UDP  (cytosol)
   Genes: ERR2221353.contigs.RAST.CDS.87

38. isotetradecanoyl-lipoteichoic acid synthesis (n=24), linked, N-acetylglucosamine substituted, EC 2.7.8.-
   Isotetradecanoyllipoteichoic acid (n=24), linked, unsubstituted + 24 UDP-N-acetyl-alpha-D-glucosamine(2-) <-> 24 proton + Isotetradecanoyllipoteichoic acid (n=24), linked, N-acetyl-D-glucosamine + 24 UDP  (cytosol)
   Genes: ERR2221353.contigs.RAST.CDS.87

39. isopentadecanoyl-lipoteichoic acid synthesis (n=24), linked, N-acetylglucosamine substituted, EC 2.7.8.-
   Isopentadecanoyllipoteichoic acid (n=24), linked, unsubstituted + 24 UDP-N-acetyl-alpha-D-glucosamine(2-) <-> 24 proton + Isopentadecanoyllipoteichoic acid (n=24), linked, N-acetyl-D-glucosamine + 24 UDP  (cytosol)
   Genes: ERR2221353.contigs.RAST.CDS.87

40. isohexadecanoyl-lipoteichoic acid synthesis (n=24), linked, N-acetylglucosamine substituted, EC 2.7.8.-
   Isohexadecanoyllipoteichoic acid (n=24), linked, unsubstituted + 24 UDP-N-acetyl-alpha-D-glucosamine(2-) <-> 24 proton + Isohexadecanoyllipoteichoic acid (n=24), linked, N-acetyl-D-glucosamine + 24 UDP  (cytosol)
   Genes: ERR2221353.contigs.RAST.CDS.87

41. isoheptadecanoyl-lipoteichoic acid synthesis (n=24), linked, N-acetylglucosamine substituted, EC 2.7.8.-
   Isoheptadecanoyllipoteichoic acid (n=24), linked, unsubstituted + 24 UDP-N-acetyl-alpha-D-glucosamine(2-) <-> 24 proton + Isoheptadecanoyllipoteichoic acid (n=24), linked, N-acetyl-D-glucosamine + 24 UDP  (cytosol)
   Genes: ERR2221353.contigs.RAST.CDS.87

42. UDP-N-acetylenolpyruvoylglucosamine reductase, EC 1.1.1.158
   proton + Nicotinamide adenine dinucleotide phosphate - reduced + UDP-N-acetyl-3-O-(1-carboxyvinyl)-D-glucosamine -> Nicotinamide adenine dinucleotide phosphate + UDP-N-acetylmuramate  (cytosol)
   Genes: ERR2221353.contigs.RAST.CDS.944

43. UDP-N-acetylmuramoyl-L-alanine synthetase, EC 6.3.2.8
   L-alanine + ATP + UDP-N-acetylmuramate -> ADP + proton + hydrogenphosphate + UDP-N-acetylmuramoyl-L-alanine  (cytosol)
   Genes: ERR2221353.contigs.RAST.CDS.1393

44. UDP-N-acetylmuramoyl-L-alanyl-D-glutamate synthetase, EC 6.3.2.9
   ATP + D-Glutamate + UDP-N-acetylmuramoyl-L-alanine -> ADP + proton + hydrogenphosphate + UDP-N-acetylmuramoyl-L-alanyl-D-glutamate  (cytosol)
   Genes: ERR2221353.contigs.RAST.CDS.727

45. UDP-N-acetylmuramoyl-L-alanyl-D-glutamyl-meso-2,6-diaminopimelate synthetase, EC 6.3.2.13
   meso-2,6-Diaminoheptanedioate + ATP + UDP-N-acetylmuramoyl-L-alanyl-D-glutamate -> ADP + proton + hydrogenphosphate + UDP-N-acetylmuramoyl-L-alanyl-D-gamma-glutamyl-meso-2,6-diaminopimelate  (cytosol)

46. UDP-N-acetylmuramoyl-L-alanyl-D-glutamyl-meso-2,6-diaminopimeloyl-D-alanyl-D-alanine synthetase, EC 6.3.2.15
   D-Alanyl-D-alanine + ATP + UDP-N-acetylmuramoyl-L-alanyl-D-gamma-glutamyl-meso-2,6-diaminopimelate -> ADP + proton + hydrogenphosphate + UDP-N-acetylmuramoyl-L-alanyl-D-glutamyl-meso-2,6-diaminopimeloyl-D-alanyl-D-alanine  (cytosol)

47. Undecaprenyl diphosphate synthase, EC 2.5.1.31
   Farnesyl diphosphate + 8 Isopentenyl diphosphate -> 8 Diphosphate + Undecaprenyl diphosphate  (cytosol)
   Genes: ERR2221353.contigs.RAST.CDS.1453

Genes: ERR2221353.contigs.RAST.CDS.87, ERR2221353.contigs.RAST.CDS.486, ERR2221353.contigs.RAST.CDS.483, ERR2221353.contigs.RAST.CDS.484, ERR2221353.contigs.RAST.CDS.485, ERR2221353.contigs.RAST.CDS.807, ERR2221353.contigs.RAST.CDS.378, ERR2221353.contigs.RAST.CDS.678, ERR2221353.contigs.RAST.CDS.1653, ERR2221353.contigs.RAST.CDS.1211, ERR2221353.contigs.RAST.CDS.286, ERR2221353.contigs.RAST.CDS.202, ERR2221353.contigs.RAST.CDS.1223, ERR2221353.contigs.RAST.CDS.1876, ERR2221353.contigs.RAST.CDS.1757, ERR2221353.contigs.RAST.CDS.728, ERR2221353.contigs.RAST.CDS.727, ERR2221353.contigs.RAST.CDS.1393, ERR2221353.contigs.RAST.CDS.944, ERR2221353.contigs.RAST.CDS.89, ERR2221353.contigs.RAST.CDS.1453